Organism: Desulforamulus aeronauticus DSM 10349. Proteins placed by automatic annotation (unreviewed entries).

Sub-pathway: D-glyceraldehyde 3-phosphate and acetaldehyde from 2-deoxy-alpha-D-ribose 1-phosphate
Step 2 of 2: deoxyribose-phosphate aldolase (EC 4.1.2.4). Genes: deoC (SAMN02745123_02360, A0A1M6TL93)
  2-deoxy-D-ribose 5-phosphate = D-glyceraldehyde 3-phosphate + acetaldehyde [RHEA:12821]

Pathway: 2-deoxy-D-ribose 1-phosphate degradation (carbohydrate degradation) in Desulforamulus aeronauticus DSM 10349.
